Pathway: Porphyrin metabolism - Herminiimonas arsenicoxydans
KEGG pathway har00860
Organism: Herminiimonas arsenicoxydans (Prokaryotes > Bacteria > Betaproteobacteria > Herminiimonas)
Genes are placed on KEGG's reference pathway by orthology. The organism may not use every step.
Class: Metabolism > Metabolism of cofactors and vitamins

Porphyrins are a group of chemical compounds with the backbone ring structure consisting of four linked pyrrole units. Metal complexes of porphyrins, as well as those of corrinoids with the one-carbon shorter ring structure, play important biological roles. They include iron-containing heme, magnesium-containing chlorophyll, nickel-containing coenzyme F430 and cobalt-containing cobamide (such as vitamin B12 coenzyme) as shown in this map.

## Heme biosynthesis, plants and bacteria, glutamate => heme (module M00121, complete in this genome)
1. L-Glutamate => L-Glutamyl-tRNA(Glu). tRNA(Glu) + L-Glutamate + ATP <=> L-Glutamyl-tRNA(Glu) + Diphosphate + AMP (R05578, EC 6.1.1.17). Catalysed by glutamyl-tRNA synthetase: gltX (HEAR0981).
2. L-Glutamyl-tRNA(Glu) => (S)-4-Amino-5-oxopentanoate. L-Glutamyl-tRNA(Glu) + NADPH + H+ <=> (S)-4-Amino-5-oxopentanoate + tRNA(Glu) + NADP+ (R04109, EC 1.2.1.70). Catalysed by glutamyl-tRNA reductase: hemA (HEAR0186).
3. (S)-4-Amino-5-oxopentanoate => 5-Aminolevulinate. 5-Aminolevulinate <=> (S)-4-Amino-5-oxopentanoate (R02272, EC 5.4.3.8). Catalysed by glutamate-1-semialdehyde 2,1-aminomutase: hemL (HEAR2750), HEAR1123.
4. 5-Aminolevulinate => Porphobilinogen. 2 5-Aminolevulinate <=> Porphobilinogen + 2 H2O (R00036, EC 4.2.1.24). Catalysed by porphobilinogen synthase: hemB (HEAR3136).
5. Porphobilinogen => Hydroxymethylbilane. 4 Porphobilinogen + H2O <=> Hydroxymethylbilane + 4 Ammonia (R00084, EC 2.5.1.61). Catalysed by hydroxymethylbilane synthase: hemC (HEAR1007).
6. Hydroxymethylbilane => Uroporphyrinogen III. Hydroxymethylbilane <=> Uroporphyrinogen III + H2O (R03165, EC 4.2.1.75). Catalysed by uroporphyrinogen-III synthase: hemD (HEAR1008).
7. Uroporphyrinogen III => Coproporphyrinogen III. Uroporphyrinogen III <=> Coproporphyrinogen III + 4 CO2 (R03197, EC 4.1.1.37). Catalysed by uroporphyrinogen decarboxylase: hemE (HEAR3386).
8. Coproporphyrinogen III => Protoporphyrinogen IX. Coproporphyrinogen III + Oxygen <=> Protoporphyrinogen IX + 2 CO2 + 2 H2O (R03220, EC 1.3.3.3). Catalysed by coproporphyrinogen III oxidase: hemF (HEAR0556). Alternatively: Coproporphyrinogen III + 2 S-Adenosyl-L-methionine <=> Protoporphyrinogen IX + 2 CO2 + 2 L-Methionine + 2 5'-Deoxyadenosine (R06895, EC 1.3.98.3). Catalysed by oxygen-independent coproporphyrinogen III oxidase: hemN1 (HEAR1651), hemN2 (HEAR1650).
9. Protoporphyrinogen IX => Protoporphyrin. Protoporphyrinogen IX + 3 Acceptor <=> Protoporphyrin + 3 Reduced acceptor (R12605, EC 1.3.99.-). Catalysed by protoporphyrinogen IX oxidase: Conserved hypothetical protein (HEAR2666).
10. Protoporphyrin => Heme. Protoporphyrin + Fe2+ <=> Heme + 2 H+ (R00310, EC 4.98.1.1). Catalysed by protoporphyrin/coproporphyrin ferrochelatase: hemH (HEAR2650).

## Cobalamin biosynthesis, cobyrinate a,c-diamide => cobalamin (module M00122, complete in this genome)
1. Cob(II)yrinate a,c diamide => Adenosyl cobyrinate a,c diamide. 2 ATP + 2 Cob(II)yrinate a,c diamide + [Reduced NADPH---hemoprotein reductase] <=> 2 Triphosphate + 2 Adenosyl cobyrinate a,c diamide + [Oxidized NADPH---hemoprotein reductase] (R12184, EC 2.5.1.17). Catalysed by cob(I)alamin adenosyltransferase: HEAR0281; cob(I)alamin adenosyltransferase: cobO (HEAR0964).
2. Adenosyl cobyrinate a,c diamide => Adenosyl cobyrinate hexaamide. Adenosyl cobyrinate a,c diamide + 4 L-Glutamine + 4 ATP + 4 H2O <=> Adenosyl cobyrinate hexaamide + 4 L-Glutamate + 4 Orthophosphate + 4 ADP (R05225, EC 6.3.5.10). Catalysed by adenosylcobyric acid synthase: cobQ (HEAR0970).
3. Adenosyl cobyrinate hexaamide => Adenosyl cobinamide. ATP + Adenosyl cobyrinate hexaamide + (R)-1-Aminopropan-2-ol <=> ADP + Orthophosphate + Adenosyl cobinamide (R07302, EC 6.3.1.10). Catalysed by cobalamin biosynthesis protein CobC: HEAR0968; adenosylcobinamide-phosphate synthase: HEAR0967, HEAR0628.
4. Adenosyl cobinamide => Adenosyl cobinamide phosphate. Adenosyl cobinamide + ATP <=> Adenosyl cobinamide phosphate + ADP (R05221, EC 2.7.1.156). Catalysed by adenosylcobinamide kinase / adenosylcobinamide-phosphate guanylyltransferase: cobU (HEAR0966). Alternatively: Adenosyl cobinamide + GTP <=> Adenosyl cobinamide phosphate + GDP (R06558, EC 2.7.1.156). Catalysed by adenosylcobinamide kinase / adenosylcobinamide-phosphate guanylyltransferase: cobU.
- Alternative to steps 3-4: Adenosyl cobyrinate hexaamide => Adenosyl cobinamide phosphate. Adenosyl cobyrinate hexaamide + D-1-Aminopropan-2-ol O-phosphate + ATP <=> Adenosyl cobinamide phosphate + ADP + Orthophosphate (R06529, EC 6.3.1.10). Catalysed by cobalamin biosynthesis protein CobC: HEAR0968; adenosylcobinamide-phosphate synthase: HEAR0967, HEAR0628.
5. Adenosyl cobinamide phosphate => Adenosine-GDP-cobinamide. Adenosyl cobinamide phosphate + GTP <=> Adenosine-GDP-cobinamide + Diphosphate (R05222, EC 2.7.7.62). Catalysed by adenosylcobinamide kinase / adenosylcobinamide-phosphate guanylyltransferase: cobU.
6. New starting compound: Dimethylbenzimidazole => N1-(5-Phospho-alpha-D-ribosyl)-5,6-dimethylbenzimidazole. Nicotinate D-ribonucleotide + Dimethylbenzimidazole <=> Nicotinate + N1-(5-Phospho-alpha-D-ribosyl)-5,6-dimethylbenzimidazole + H+ (R04148, EC 2.4.2.21). Catalysed by nicotinate-nucleotide--dimethylbenzimidazole phosphoribosyltransferase: cobT (HEAR0954).
7. N1-(5-Phospho-alpha-D-ribosyl)-5,6-dimethylbenzimidazole => alpha-Ribazole. N1-(5-Phospho-alpha-D-ribosyl)-5,6-dimethylbenzimidazole + H2O <=> alpha-Ribazole + Orthophosphate (R04594, EC 3.1.3.73). Catalysed by alpha-ribazole phosphatase: HEAR0956.
8. Adenosine-GDP-cobinamide + alpha-Ribazole => Cobamide coenzyme. Cobamide coenzyme + GMP <=> Adenosine-GDP-cobinamide + alpha-Ribazole (R05223, EC 2.7.8.26). Catalysed by adenosylcobinamide-GDP ribazoletransferase: HEAR0955.

## Further reactions
- Uroporphyrinogen III => Precorrin 2. 2 S-Adenosyl-L-methionine + Uroporphyrinogen III <=> 2 S-Adenosyl-L-homocysteine + Precorrin 2 (R03194, EC 2.1.1.107). Catalysed by uroporphyrin-III C-methyltransferase: cobA2 (HEAR2397), cobA1 (HEAR0437); uroporphyrin-III C-methyltransferase: HEAR1009.
- Sirohydrochlorin => Cobalt-sirohydrochlorin. Sirohydrochlorin + Cobalt ion <=> Cobalt-sirohydrochlorin + 2 H+ (R05807, EC 4.99.1.3). Catalysed by sirohydrochlorin cobaltochelatase: HEAR2398.
- Cobyrinate => Cob(II)yrinate a,c diamide. Cobyrinate + 2 L-Glutamine + 2 ATP + 2 H2O <=> Cob(II)yrinate a,c diamide + 2 L-Glutamate + 2 ADP + 2 Orthophosphate (R05815, EC 6.3.5.11). Catalysed by cobyrinic acid a,c-diamide synthase: HEAR0965.
- Hydrogenobyrinate => Hydrogenobyrinate a,c diamide. Hydrogenobyrinate + 2 L-Glutamine + 2 ATP + 2 H2O <=> Hydrogenobyrinate a,c diamide + 2 Orthophosphate + 2 L-Glutamate + 2 ADP (R05224, EC 6.3.5.9). Catalysed by cobyrinic acid a,c-diamide synthase: HEAR0965.
- Coproporphyrin III => Fe-coproporphyrin III. Fe-coproporphyrin III + 2 H+ <=> Coproporphyrin III + Fe2+ (R11329, EC 4.99.1.9). Catalysed by protoporphyrin/coproporphyrin ferrochelatase: hemH.
- Cob(I)yrinate a,c diamide => Adenosyl cobyrinate a,c diamide. Cob(I)yrinate a,c diamide + ATP <=> Adenosyl cobyrinate a,c diamide + Triphosphate (R05220, EC 2.5.1.17). Catalysed by cob(I)alamin adenosyltransferase: HEAR0281; cob(I)alamin adenosyltransferase: cobO.
- Uroporphyrinogen I => Coproporphyrinogen I. Uroporphyrinogen I <=> Coproporphyrinogen I + 4 CO2 (R04972, EC 4.1.1.37). Catalysed by uroporphyrinogen decarboxylase: hemE.
- Fe2+ => Fe3+. Oxygen + 4 Fe2+ + 4 H+ <=> 4 Fe3+ + 2 H2O (R00078, EC 1.16.3.1). Catalysed by bacterioferritin: bfr (HEAR0316).
- Heme => Heme O. Heme + H2O + trans,trans-Farnesyl diphosphate <=> Heme O + Diphosphate (R07411, EC 2.5.1.141). Catalysed by heme o synthase: HEAR2910.
- Heme O => Heme A. Heme O + H2O + 2 Acceptor <=> Heme A + 2 Reduced acceptor (R07412, EC 1.17.99.9). Catalysed by heme a synthase: HEAR2911.
- Cob(I)alamin => Cobamide coenzyme. ATP + Cob(I)alamin <=> Triphosphate + Cobamide coenzyme (R01492, EC 2.5.1.17). Catalysed by cob(I)alamin adenosyltransferase: HEAR0281; cob(I)alamin adenosyltransferase: cobO.
- Cobinamide => Adenosyl cobinamide. ATP + Cobinamide <=> Triphosphate + Adenosyl cobinamide (R07268, EC 2.5.1.17). Catalysed by cob(I)alamin adenosyltransferase: HEAR0281; cob(I)alamin adenosyltransferase: cobO.

## Modules complete in this genome
- Heme biosynthesis, plants and bacteria, glutamate => heme (M00121)
- Cobalamin biosynthesis, cobyrinate a,c-diamide => cobalamin (M00122)
